Polypeptide chain elongation in Exiguobacterium oxidotolerans

Class: Protein biosynthesis. Proteins placed by automatic annotation (unreviewed entries).

Other members. Genes: efp (EXIGUO9Y_100085, A0A653I2S1)
